Keratinization

Organism: Mus musculus
Source: Reactome R-MMU-6805567; GO: keratinization (GO:0031424)

Inferred computationally, by protein orthology, from the curated human pathway; names of forms and residue numbers follow that pathway's proteins.

Parent pathway: Developmental Biology
Child pathways:
- Formation of the cornified envelope

Evidence (PubMed): 16831889, 8689554, 18386043, 15797458, 18461349

Steps in order:

Reaction 1: Keratin type I binds keratin type II
Keratin type I + Keratin type II -> Keratin heterodimer
Takes place in: cytosol
Where:
  Keratin type I = any of Keratin type I, epithelial, Keratin type I, hair follicle specific, Keratin type I, hair specific
  Keratin type I, epithelial = any of KRT9, KRT10, KRT12, KRT13, KRT14, KRT15, KRT16, KRT17, KRT18, KRT19, KRT20, KRT23, KRT24
  Keratin type I, hair follicle specific = any of KRT25, KRT26, KRT27, KRT28
  Keratin type I, hair specific = any of Krt33a(1-416), KRT32, Homologues of KRT33A, Homologues of KRT34, KRT35, KRT36, KRT39, KRT40
  Homologues of KRT33A = any of Krt31(1-404), Krt33b(1-404), KRT33A, Krt34
  Homologues of KRT34 = any of Krt31(1-394), Krt33b(1-394), Krt33a(1-394), KRT34
  Keratin type II = any of Keratin type II, epithelial, Keratin type II, hair follicle specific, Keratin type II, hair specific
  Keratin type II, epithelial = any of KRT1, KRT2, KRT4, KRT5, Homologues of KRT6A, KRT6A, KRT7, KRT8, KRT76, KRT77, KRT78, KRT79, KRT80
  Homologues of KRT6A = any of Gm5478, KRT6A, Gm5414, Krt6b
  Keratin type II, hair follicle specific = any of KRT71, KRT72, KRT73, KRT74, KRT75
  Keratin type II, hair specific = any of Homologues of KRT81, KRT82, Krt86(1-493), KRT84, KRT85, Homologues of KRT86
  Homologues of KRT81 = any of Krt83(1-505), Krt86(1-505), Krt87(1-505), KRT81
  Homologues of KRT86 = any of Krt83(1-486), KRT86, Krt87(1-486), Krt81
  Keratin heterodimer = complex of Keratin type I, Keratin type II
Evidence (PubMed): 7525737, 6196784, 19422428, 1692836, 2580517, 2445997, 1383231, 22705788, 1691188, 2414304, 1691189, 11792552, 1694855, 13025480, 16609152, 6191871
Next: step 2

Reaction 2: Keratin type I/type II heterodimers form tetramers
2 Keratin heterodimer -> Keratin tetramer
Takes place in: cytosol
Where:
  Keratin tetramer = complex of 2 Keratin heterodimer
Evidence (PubMed): 1691188, 11495907, 17551517, 6208369, 15189158, 15767464, 9468612, 6194161
Next: step 4, step 3

Reaction 3: Keratin tetramers bind to form unit length filaments
8 Keratin tetramer -> Keratin unit length filament
Takes place in: cytosol
Where:
  Keratin unit length filament = complex of 8 Keratin tetramer
Evidence (PubMed): 1691188, 11495907, 17521629, 12064936, 1725489
Next: step 4

Reaction 4: Keratin filament formation
Keratin filament units -> Keratin filament
Takes place in: cytosol
Where:
  Keratin filament units = any of Keratin tetramer, Keratin unit length filament
Evidence (PubMed): 17434482, 11809846, 9468612, 6194161
Next: step 5

Reaction 5: Formation of tonofilament bundles
Keratin filament -> Keratin tonofilament
Takes place in: cytosol
Evidence (PubMed): 12784059, 17434482, 24138853, 15373777, 26905642
Next: step 6, step 7

Reaction 6: Keratin filaments bind cell-cell adhesion complexes
Desmosome [plasma membrane] + Keratin tonofilament [cytosol] -> Keratin tonofilament:Desmosome [plasma membrane]
Where:
  Desmosome = complex of Desmocolins, DSP, Desmogelins, Jup, Plakophilins
  Desmocolins = any of DSC1, DSC2, DSC3
  Desmogelins = any of Dsg1a(50-1049), DSG2, DSG3, DSG4
  Plakophilins = any of PKP1, PKP2, PKP3, PKP4
  Keratin tonofilament:Desmosome = complex of Desmosome, Keratin tonofilament
Evidence (PubMed): 26763440, 17141479, 1748816, 21989576, 8769422, 10564650, 23481192, 12485422, 12366696, 24641511, 15803139, 21464301, 11279026

Reaction 7: Formation of hair keratin fibres
KAPs + Keratin tonofilament -> Keratin tonofilament:Keratin associated proteins polymer
Takes place in: cytosol
Where:
  KAPs = any of KRTAP1s, Homologues of KRTAP2-1, KRTAP3s, KRTAP4s, KRTAP5s, KRTAP6s, Krtap8-1, KRTAP9s, KRTAP10s, Krtap11-1, KRTAP12s, KRTAP13s, Krtap16-1, KRTAP19s, KRTAP20s, Krtap24-1, Homologues of KRTAP26-1, Krtap29-1
  KRTAP1s = any of Krtap1-5, Homologues of KRTAP1-3, Homologues of KRTAP1-5
  Homologues of KRTAP1-3 = any of Krtap1-3, Krtap1-5, Krtap9-3, Krtap1-4
  Homologues of KRTAP1-5 = any of Krtap1-3, Krtap1-5, Krtap9-3, Krtap1-4
  Homologues of KRTAP2-1 = any of Krtap2-20, Krtap2-4 (Krtap2-22)
  KRTAP3s = any of Krtap3-1, Homologues of KRTAP3-2, Krtap3-2
  Homologues of KRTAP3-2 = any of Krtap3-2, Krtap3-3
  KRTAP4s = any of Krtap4-16, Homologues of KRTAP4-11, Krtap9-5, Homologues of KRTAP4-7, Homologues of KRTAP4-8
  Homologues of KRTAP4-11 = any of Krtap4-26(1-195), Krtap4-27(1-195), Krtap31-3, Krtap4-2, Krtap4-24(1-195), Krtap4-25(1-195), Krtap4-22(1-195), Krtap4-8, Krtap4-9, Krtap4-23(1-195), Krtap4-21(1-195), Krtap4-20(1-195), Krtap4-1, Krtap4-6, Krtap31-2, Krtap31-1, Krtap4-7, Krtap4-13(1-195)
  Homologues of KRTAP4-7 = any of Krtap4-22(1-155), Krtap4-6
  Homologues of KRTAP4-8 = any of Krtap4-26(1-185), Krtap4-27(1-185), Krtap31-3, Krtap4-2, Krtap4-24(1-185), Krtap4-25(1-185), Krtap4-22(1-185), Krtap4-8, Krtap4-9, Krtap4-23(1-185), Krtap4-21(1-185), Krtap4-20(1-185), Krtap4-1, Krtap4-6, Krtap31-2, Krtap31-1, Krtap4-7, Krtap4-13(1-185)
  KRTAP5s = any of Homologues of KRTAP5-1, Gm10153(1-202), Homologues of KRTAP5-11, Homologues of KRTAP5-2, Homologues of KRTAP5-3, Homologues of KRTAP5-4, Homologues of KRTAP5-5, Homologues of KRTAP5-7, Homologues of KRTAP5-8, Homologues of KRTAP5-9
  Homologues of KRTAP5-1 = any of KRTAP5-1 (Krtap5-24), KRTAP5-1 (Krtap5-21), Gm10153(1-278), KRTAP5-1 (Krtap5-25), KRTAP5-1 (Krtap5-26), Gm4553(1-278), KRTAP5-1 (Krtap5-23), KRTAP5-1 (Krtap5-22), Krtap5-20(1-278), Krtap5-5, Krtap5-4, Krtap5-1, Krtap5-2
  Homologues of KRTAP5-11 = any of Krtap5-24, Krtap5-21, Gm10153(1-156), Krtap5-25, Krtap5-26, Gm4553(1-156), Krtap5-23, Krtap5-22, Krtap5-20(1-156), Krtap5-5, Krtap5-4, Krtap5-1, Krtap5-2
  Homologues of KRTAP5-2 = any of KRTAP5-2 (Krtap5-24), KRTAP5-2 (Krtap5-21), Gm10153(1-177), KRTAP5-2 (Krtap5-25), KRTAP5-2 (Krtap5-26), Gm4553(1-177), KRTAP5-2 (Krtap5-23), KRTAP5-2 (Krtap5-22), Krtap5-20(1-177), Krtap5-5, Krtap5-4, Krtap5-1, Krtap5-2
  Homologues of KRTAP5-3 = any of KRTAP5-3 (Krtap5-24), KRTAP5-3 (Krtap5-21), Gm10153(1-238), KRTAP5-3 (Krtap5-25), KRTAP5-3 (Krtap5-26), Gm4553(1-238), KRTAP5-3 (Krtap5-23), KRTAP5-3 (Krtap5-22), Krtap5-20(1-238), Krtap5-5, Krtap5-4, Krtap5-1, Krtap5-2
  Homologues of KRTAP5-4 = any of KRTAP5-4 (Krtap5-24), KRTAP5-4 (Krtap5-21), Gm10153(1-288), KRTAP5-4 (Krtap5-25), KRTAP5-4 (Krtap5-26), Gm4553(1-288), KRTAP5-4 (Krtap5-23), KRTAP5-4 (Krtap5-22), Krtap5-20(1-288), Krtap5-5, Krtap5-4, Krtap5-1, Krtap5-2
  Homologues of KRTAP5-5 = any of KRTAP5-5 (Krtap5-24), KRTAP5-5 (Krtap5-21), Gm10153(1-237), KRTAP5-5 (Krtap5-25), KRTAP5-5 (Krtap5-26), Gm4553(1-237), KRTAP5-5 (Krtap5-23), KRTAP5-5 (Krtap5-22), Krtap5-20(1-237), Krtap5-5, Krtap5-4, Krtap5-1, Krtap5-2
  Homologues of KRTAP5-7 = any of KRTAP5-7 (Krtap5-24), KRTAP5-7 (Krtap5-21), Gm10153(1-165), KRTAP5-7 (Krtap5-25), KRTAP5-7 (Krtap5-26), Gm4553(1-165), KRTAP5-7 (Krtap5-23), KRTAP5-7 (Krtap5-22), Krtap5-20(1-165), Krtap5-5, Krtap5-4, Krtap5-1, Krtap5-2
  Homologues of KRTAP5-8 = any of KRTAP5-8 (Krtap5-24), KRTAP5-8 (Krtap5-21), Gm10153(1-187), KRTAP5-8 (Krtap5-25), KRTAP5-8 (Krtap5-26), Gm4553(1-187), KRTAP5-8 (Krtap5-23), KRTAP5-8 (Krtap5-22), Krtap5-20(1-187), Krtap5-5, Krtap5-4, Krtap5-1, Krtap5-2
  Homologues of KRTAP5-9 = any of KRTAP5-9 (Krtap5-24), KRTAP5-9 (Krtap5-21), Gm10153(1-169), KRTAP5-9 (Krtap5-25), KRTAP5-9 (Krtap5-26), Gm4553(1-169), KRTAP5-9 (Krtap5-23), KRTAP5-9 (Krtap5-22), Krtap5-20(1-169), Krtap5-5, Krtap5-4, Krtap5-1, Krtap5-2
  KRTAP6s = any of Krtap6-1, Homologues of KRTAP6-2, Homologues of KRTAP6-3
  Homologues of KRTAP6-2 = any of Krtap6-3, Krtap6-1, Krtap6-5
  Homologues of KRTAP6-3 = any of Krtap6-3, Krtap6-1, Krtap6-5
  KRTAP9s = any of Homologues of KRTAP9-1, Krtap9-1, Homologues of KRTAP9-3, Homologues of KRTAP9-4, Homologues of KRTAP9-6, Homologues of KRTAP9-7
  Homologues of KRTAP9-1 = any of Krtap9-21(1-250), Krtap9-1, Krtap9-22(1-250), Krtap9-20(1-250)
  Homologues of KRTAP9-3 = any of Krtap9-21(1-159), Krtap9-1, Krtap9-22(1-159), Krtap9-20(1-159)
  Homologues of KRTAP9-4 = any of Krtap9-21(1-154), Krtap9-1, Krtap9-22(1-154), Krtap9-20(1-154)
  Homologues of KRTAP9-6 = any of Krtap9-21(1-160), Krtap9-1, Krtap9-22(1-160), Krtap9-20(1-160)
  Homologues of KRTAP9-7 = any of Krtap9-21(1-169), Krtap9-1, Krtap9-22(1-169), Krtap9-20(1-169)
  KRTAP10s = any of Homologues of KRTAP10-1, Homologues of KRTAP10-10, Homologues of KRTAP10-11, Homologues of KRTAP10-12, Homologues of KRTAP10-2, Homologues of KRTAP10-3, Homologues of KRTAP10-4, Homologues of KRTAP10-5, Homologues of KRTAP10-6, Homologues of KRTAP10-7, Homologues of KRTAP10-8, Homologues of KRTAP10-9
  Homologues of KRTAP10-1 = any of KRTAP10-1 (Krtap10-32), Krtap10-27(1-282)
  Homologues of KRTAP10-10 = any of Krtap10-31(1-251), Krtap10-29(1-251), Krtap10-30(1-251), KRTAP10-10, Krtap10-24(1-251), Krtap10-28(1-251), Krtap10-32(1-251), Krtap10-27(1-251), Krtap10-23(1-251), Krtap10-21(1-251), Krtap10-33(1-251), Krtap10-34(1-251), Krtap10-25(1-251), Krtap10-26(1-251), Krtap10-4, Krtap10-22(1-251)
  Homologues of KRTAP10-11 = any of Krtap10-31(1-298), Krtap10-29(1-298), Krtap10-30(1-298), Krtap10-10(1-298), Krtap10-24(1-298), Krtap10-28(1-298), Krtap10-32(1-298), Krtap10-27(1-298), Krtap10-23(1-298), Krtap10-21(1-298), Krtap10-33(1-298), Krtap10-34(1-298), Krtap10-25(1-298), Krtap10-26(1-298), Krtap10-4, Krtap10-22(1-298)
  Homologues of KRTAP10-12 = any of Krtap10-31(1-245), Krtap10-29(1-245), Krtap10-30(1-245), Krtap10-10(1-245), Krtap10-24(1-245), Krtap10-28(1-245), Krtap10-32(1-245), Krtap10-27(1-245), Krtap10-23(1-245), Krtap10-21(1-245), Krtap10-33(1-245), Krtap10-34(1-245), Krtap10-25(1-245), Krtap10-26(1-245), Krtap10-4, Krtap10-22(1-245)
  Homologues of KRTAP10-2 = any of KRTAP10-2 (Krtap10-31), KRTAP10-2 (Krtap10-29), KRTAP10-2 (Krtap10-30), KRTAP10-2 (Krtap10-10), KRTAP10-2 (Krtap10-24), KRTAP10-2 (Krtap10-28), KRTAP10-2 (Krtap10-32), Krtap10-27(1-255), Krtap10-23(1-255), Krtap10-21(1-255), Krtap10-33(1-255), Krtap10-34(1-255), Krtap10-25(1-255), Krtap10-26(1-255), Krtap10-4, Krtap10-22(1-255)
  Homologues of KRTAP10-3 = any of KRTAP10-3 (Krtap10-31), KRTAP10-3 (Krtap10-29), KRTAP10-3 (Krtap10-30), KRTAP10-3 (Krtap10-10), KRTAP10-3 (Krtap10-24), KRTAP10-3 (Krtap10-28), KRTAP10-3 (Krtap10-32), Krtap10-27(1-221), Krtap10-23(1-221), Krtap10-21(1-221), Krtap10-33(1-221), Krtap10-34(1-221), Krtap10-25(1-221), Krtap10-26(1-221), Krtap10-4, Krtap10-22(1-221)
  Homologues of KRTAP10-4 = any of KRTAP10-4 (Krtap10-31), KRTAP10-4 (Krtap10-29), KRTAP10-4 (Krtap10-30), KRTAP10-4 (Krtap10-10), KRTAP10-4 (Krtap10-24), KRTAP10-4 (Krtap10-28), KRTAP10-4 (Krtap10-32), Krtap10-27(1-401), Krtap10-23(1-401), Krtap10-21(1-401), Krtap10-33(1-401), Krtap10-34(1-401), Krtap10-25(1-401), Krtap10-26(1-401), Krtap10-4, Krtap10-22(1-401)
  Homologues of KRTAP10-5 = any of KRTAP10-5 (Krtap10-31), KRTAP10-5 (Krtap10-29), KRTAP10-5 (Krtap10-30), KRTAP10-5 (Krtap10-10), KRTAP10-5 (Krtap10-24), KRTAP10-5 (Krtap10-28), KRTAP10-5 (Krtap10-32), Krtap10-27(1-271), Krtap10-23(1-271), Krtap10-21(1-271), Krtap10-33(1-271), Krtap10-34(1-271), Krtap10-25(1-271), Krtap10-26(1-271), Krtap10-4, Krtap10-22(1-271)
  Homologues of KRTAP10-6 = any of KRTAP10-6 (Krtap10-31), KRTAP10-6 (Krtap10-29), KRTAP10-6 (Krtap10-30), KRTAP10-6 (Krtap10-10), KRTAP10-6 (Krtap10-24), KRTAP10-6 (Krtap10-28), KRTAP10-6 (Krtap10-32), Krtap10-27(1-365), Krtap10-23(1-365), Krtap10-21(1-365), Krtap10-33(1-365), Krtap10-34(1-365), Krtap10-25(1-365), Krtap10-26(1-365), Krtap10-4, Krtap10-22(1-365)
  Homologues of KRTAP10-7 = any of KRTAP10-7 (Krtap10-31), KRTAP10-7 (Krtap10-29), KRTAP10-7 (Krtap10-30), KRTAP10-7 (Krtap10-10), KRTAP10-7 (Krtap10-24), KRTAP10-7 (Krtap10-28), KRTAP10-7 (Krtap10-32), Krtap10-27(1-370), Krtap10-23(1-370), Krtap10-21(1-370), Krtap10-33(1-370), Krtap10-34(1-370), Krtap10-25(1-370), Krtap10-26(1-370), Krtap10-4, Krtap10-22(1-370)
  Homologues of KRTAP10-8 = any of KRTAP10-8 (Krtap10-31), KRTAP10-8 (Krtap10-29), KRTAP10-8 (Krtap10-30), KRTAP10-8 (Krtap10-10), KRTAP10-8 (Krtap10-24), KRTAP10-8 (Krtap10-28), KRTAP10-8 (Krtap10-32), Krtap10-27(1-259), Krtap10-23(1-259), Krtap10-21(1-259), Krtap10-33(1-259), Krtap10-34(1-259), Krtap10-25(1-259), Krtap10-26(1-259), Krtap10-4, Krtap10-22(1-259)
  Homologues of KRTAP10-9 = any of KRTAP10-9 (Krtap10-31), KRTAP10-9 (Krtap10-29), KRTAP10-9 (Krtap10-30), KRTAP10-9 (Krtap10-10), KRTAP10-9 (Krtap10-24), KRTAP10-9 (Krtap10-28), KRTAP10-9 (Krtap10-32), Krtap10-27(1-292), Krtap10-23(1-292), Krtap10-21(1-292), Krtap10-33(1-292), Krtap10-34(1-292), Krtap10-25(1-292), Krtap10-26(1-292), Krtap10-4, Krtap10-22(1-292)
  KRTAP12s = any of Homologues of KRTAP12-1, Homologues of KRTAP12-2, Homologues of KRTAP12-3, Homologues of KRTAP12-4
  Homologues of KRTAP12-1 = any of KRTAP12-1 (Krtap12-22), Krtap12-21(1-96)
  Homologues of KRTAP12-2 = any of KRTAP12-2 (Krtap12-22), Krtap12-23(1-146), Krtap12-21(1-146), Krtap12-20(1-146), Krtap12-1
  Homologues of KRTAP12-3 = any of KRTAP12-1 (Krtap12-22), Krtap12-23(1-96), Krtap12-21(1-96), Krtap12-20(1-96), Krtap12-1
  Homologues of KRTAP12-4 = any of KRTAP12-4 (Krtap12-22), Krtap12-23(1-112), Krtap12-21(1-112), Krtap12-20(1-112), Krtap12-1
  KRTAP13s = any of Homologues of KRTAP13-1, Homologues of KRTAP13-2, Krtap13-1, Homologues of KRTAP13-4
  Homologues of KRTAP13-1 = any of KRTAP13-1 (Krtap13-23), Krtap13(1-172), Krtap13-22(1-172), Krtap13-21(1-172), Krtap13-20(1-172)
  Homologues of KRTAP13-2 = any of KRTAP13-2 (Krtap13-23), Krtap13(1-175), Krtap13-22(1-175), Krtap13-21(1-175), Krtap13-20(1-175)
  Homologues of KRTAP13-4 = any of KRTAP13-4 (Krtap13-23), Krtap13-21(1-160)
  KRTAP19s = any of Homologues of KRTAP19-1, Homologues of KRTAP19-3, Krtap16-3, Homologues of KRTAP19-5, Homologues of KRTAP19-7, Homologues of KRTAP22-1
  Homologues of KRTAP19-1 = any of Krtap19-5, Krtap16-3, Krtap19-1, Krtap19-3, Krtap19-4, Krtap19-2
  Homologues of KRTAP19-3 = any of Krtap19-5, Krtap16-3, Krtap19-1, Krtap19-3, Krtap19-4, Krtap19-2
  Homologues of KRTAP19-5 = any of Krtap19-5, Krtap16-3, Krtap19-1, Krtap19-3, Krtap19-4, Krtap19-2
  Homologues of KRTAP19-7 = any of Krtap19-5, Krtap16-3, Krtap19-1, Krtap19-3, Krtap19-4, Krtap19-2
  Homologues of KRTAP22-1 = any of KRTAP22-1 (Krtap20-23), Krtap20-1, Krtap20-22(1-48), Krtap20-20(1-48), Krtap20-2, Krtap20-24(1-48), Krtap20-21(1-48)
  KRTAP20s = any of Homologues of KRTAP20-1, Homologues of KRTAP20-2
  Homologues of KRTAP20-1 = any of KRTAP20-1 (Krtap20-23), Krtap20-1, Krtap20-22(1-56), Krtap20-20(1-56), Krtap20-2, Krtap20-24(1-56), Krtap20-21(1-56)
  Homologues of KRTAP20-2 = any of KRTAP20-2 (Krtap20-23), Krtap20-21(1-65)
  Homologues of KRTAP26-1 = any of KRTAP26-1 (Krtap12-22), Krtap12-23(1-210), Krtap12-21(1-210), Krtap12-20(1-210), Krtap12-1
Evidence (PubMed): 27240405, 18721477, 25208914, 1714783, 11279113, 20732426, 16446289, 25621895, 16382671, 10845237

Members (sub-pathways included) (183): Casp14, Cdsn, Cela2a, Dsc1, Dsc2, Dsc3, Dsg1a, Dsg2, Dsg3, Dsg4, Dsp, Evpl, Gm10153, Gm4553, Gm5414, Gm5478, Jup, Kazn, Klk12, Klk13, Klk14, Klk5, Klk8, Krt1, Krt10, Krt12, Krt13, Krt14, Krt15, Krt16, Krt17, Krt18, Krt19, Krt2, Krt20, Krt23, Krt24, Krt25, Krt26, Krt27, Krt28, Krt31, Krt32, Krt33a, Krt33b, Krt34, Krt35, Krt36, Krt39, Krt4, Krt40, Krt5, Krt6a, Krt6b, Krt7, Krt71, Krt72, Krt73, Krt74, Krt75, Krt76, Krt77, Krt78, Krt79, Krt8, Krt80, Krt81, Krt82, Krt83, Krt84, Krt85, Krt86, Krt87, Krt9, Krtap1-3, Krtap1-4, Krtap1-5, Krtap10-10, Krtap10-21, Krtap10-22, Krtap10-23, Krtap10-24, Krtap10-25, Krtap10-26, Krtap10-27, Krtap10-28, Krtap10-29, Krtap10-30, Krtap10-31, Krtap10-32, Krtap10-33, Krtap10-34, Krtap10-4, Krtap11-1, Krtap12-1, Krtap12-20, Krtap12-21, Krtap12-22, Krtap12-23, Krtap13, Krtap13-1, Krtap13-20, Krtap13-21, Krtap13-22, Krtap13-23, Krtap16-1, Krtap16-3, Krtap19-1, Krtap19-2, Krtap19-3, Krtap19-4, Krtap19-5, Krtap2-20, Krtap2-22, Krtap20-1, Krtap20-2, Krtap20-20, Krtap20-21, Krtap20-22, Krtap20-23, Krtap20-24, Krtap24-1, Krtap29-1, Krtap3-1, Krtap3-2, Krtap3-3, Krtap31-1, Krtap31-2, Krtap31-3, Krtap4-1, Krtap4-13, Krtap4-16, Krtap4-2, Krtap4-20, Krtap4-21, Krtap4-22, Krtap4-23, Krtap4-24, Krtap4-25, Krtap4-26, Krtap4-27, Krtap4-6, Krtap4-7, Krtap4-8, Krtap4-9, Krtap5-1, Krtap5-2, Krtap5-20, Krtap5-21, Krtap5-22, Krtap5-23, Krtap5-24, Krtap5-25, Krtap5-26, Krtap5-4, Krtap5-5, Krtap6-1, Krtap6-3, Krtap6-5, Krtap8-1, Krtap9-1, Krtap9-20, Krtap9-21, Krtap9-22, Krtap9-3, Krtap9-5, Lipk, Lipm, Lipn, Perp, Pkp1, Pkp2, Pkp3, Pkp4, Ppl, Rptn, Spink5, Spink6, Sprr3, Stfa2, Stfa2l1, Tchh, Tgm1